L-homocysteine biosynthesis in Streptomyces atratus

Class: Amino-acid biosynthesis. Proteins placed by automatic annotation (unreviewed entries).

Sub-pathway: L-homocysteine from S-adenosyl-L-homocysteine
Step 1 of 1: adenosylhomocysteinase (EC 3.13.2.1). Genes: ahcY (SAMN02787144_102394, A0A1K2EX07)
  S-adenosyl-L-homocysteine + H2O = L-homocysteine + adenosine [RHEA:21708]
